A KEGG organism pathway
Organism: Cellulomonas wangleii (Prokaryotes > Bacteria > Actinomycetota > Cellulomonas)
Projected from a reference pathway through KEGG orthologs, so not all of it need apply to this organism.

Reactions:
* Chloroacetic acid => Glycolate. Chloroacetic acid + H2O <=> Glycolate + Hydrochloric acid (R05287, EC 3.8.1.3). Catalysed by haloacetate dehalogenase: KG103_02740, KG103_18490.
* 4-Chlorocatechol => 5-Chloro-2-hydroxymuconic semialdehyde. 4-Chlorocatechol + Oxygen <=> 5-Chloro-2-hydroxymuconic semialdehyde (R05406, EC 1.13.11.2). Catalysed by catechol 2,3-dioxygenase: KG103_16515.

The pathway described above: Chlorocyclohexane and chlorobenzene degradation - Cellulomonas wangleii
KEGG pathway cwan00361
Class: Metabolism > Xenobiotics biodegradation and metabolism
